Gut microbiome atlas model msp_0891: Primary bile acid biosynthesis
Organism: unclassified Ruminococcaceae (metagenomic species pangenome msp_0891)
8 reactions.
The model file names no subsystems; reactions are grouped by the subsystem or pathway that their identifiers have in BiGG, VMH, KEGG or MetaCyc, so a group may be only a fragment of its pathway.

- H2O + Taurocholate <-> Taurine + Cholate in the cytosol. Taurocholate amidohydrolase (EC 3.5.1.24), no gene assigned.
- H2O + Taurochenodeoxycholate <-> Taurine + Chenodiol in the cytosol. chenodeoxycholoyltaurine amidohydrolase (EC 3.5.1.24, 3.5.1.74), no gene assigned.
- H2O + Glycochenodeoxycholate <-> Glycine + Chenodiol in the cytosol. Glycochenodeoxycholate amidohydrolase (EC 3.5.1.24), no gene assigned.
- H2O + Glycocholate <-> Glycine + Cholate in the cytosol. Glycocholate amidohydrolase (EC 3.5.1.24), no gene assigned.
- NADH + H+ + 7alpha-Hydroxy-5beta-cholestan-3-one -> NAD + 5beta-Cholestane-3alpha,7alpha-diol in the cytosol. 3alpha,7alpha-Dihydroxy-5beta-cholestane:NAD+ oxidoreductase (EC 1.1.1.50, 1.1.1.53), no gene assigned.
- NADPH + H+ + 7alpha-Hydroxy-5beta-cholestan-3-one -> NADP + 5beta-Cholestane-3alpha,7alpha-diol in the cytosol. 3alpha,7alpha-Dihydroxy-5beta-cholestane:NADP+ oxidoreductase (EC 1.1.1.50, 1.1.1.53), no gene assigned.
- NADH + H+ + 7alpha,12alpha-Dihydroxy-5beta-cholestan-3-one -> NAD + 3alpha,7alpha,12alpha-Trihydroxycoprostane in the cytosol. 3alpha,7alpha,12alpha-Trihydroxy-5beta-cholestane:NAD+ (EC 1.1.1.50, 1.1.1.53), no gene assigned.
- NADPH + H+ + 7alpha,12alpha-Dihydroxy-5beta-cholestan-3-one -> NADP + 3alpha,7alpha,12alpha-Trihydroxycoprostane in the cytosol. 3alpha,7alpha,12alpha-Trihydroxy-5beta-cholestane:NADP+ (EC 1.1.1.50, 1.1.1.53), no gene assigned.